Membrane Metabolism in Aromatoleum aromaticum EbN1
Subsystem of EMBL GEMs Aromatoleum aromaticum EbN1, a genome-scale metabolic model of Aromatoleum aromaticum EbN1. It holds 10 reactions and 1 gene.
The model file names no subsystems; reactions are grouped by the subsystem or pathway that their identifiers have in BiGG, VMH, KEGG or MetaCyc, so a group may be only a fragment of its pathway.

- 3 H+ + (S)-Methylmalonyl-CoA + 2 NADPH + Arachidic acid -> CO2 + CoA + H2O + 2 NADP+ + Methyl behenic acid in the cytosol. FASm220, encoded by WP_011236016.1.
- 3 H+ + (S)-Methylmalonyl-CoA + 2 NADPH + Methyl behenic acid -> CO2 + CoA + H2O + 2 NADP+ + Dimethyl lignoceric acid in the cytosol. FASm240, encoded by WP_011236016.1.
- 3 H+ + (S)-Methylmalonyl-CoA + 2 NADPH + Dimethyl lignoceric acid -> CO2 + CoA + H2O + 2 NADP+ + Tri-methyl hexacosanoate in the cytosol. FASm260, encoded by WP_011236016.1.
- 3 H+ + (S)-Methylmalonyl-CoA + 2 NADPH + Tri-methyl hexacosanoate -> CO2 + CoA + H2O + 2 NADP+ + Tetra-methyl octacosanoate in the cytosol. FASm280, encoded by WP_011236016.1.
- 2 H+ + 2 Tetra-methyl octacosanoate + Phthiocerol A -> 2 H2O + Phthiocerol dimycocerosate A (Mtb) in the cytosol. PDIMAS, no gene assigned.
- 5 L Glutamyl L alanine -> L-Alanine + 5-Oxoproline in the cytosol. GGLUCT2, no gene assigned.
- 14 H+ + 2 Malonyl-CoA + 2 (S)-Methylmalonyl-CoA + 10 NADPH + Eicosanoyl-ACP (n-C20:0) -> 2 CO2 + 4 CoA + 5 H2O + 10 NADP+ + Phthiocerol precursor bound ACP in the cytosol. PREPTHS, no gene assigned.
- H2O + Phthiocerol precursor bound ACP -> Acyl carrier protein + H+ + Phthiocerol precursor in the cytosol. PREPHACPH, no gene assigned.
- H+ + Phthiocerol precursor -> CO2 + Phthiodolone in the cytosol. PHTHDLS, no gene assigned.
- S-Adenosyl-L-methionine + NADPH + Phthiodolone -> S-Adenosyl-L-homocysteine + NADP+ + Phthiocerol A in the cytosol. PHTHS, no gene assigned.